# Cellular respiration > glycolysis > methylglyoxal degradation > GLX2 hydroxy-acyl-glutathione hydrolase

Organism: Cyanidioschyzon merolae
Source: MapMan bin assignment (Mercator4 X4, Ensembl Plants 39)

Genes assigned to this bin (1):
- CYME_CMT117C (probable hydroxyacylglutathione hydrolase, cytoplasmic)

Identifier: 2.1.3.2
Parent bin: Cellular respiration > glycolysis > methylglyoxal degradation
